Starch and sucrose metabolism - Apodemus sylvaticus (European woodmouse)
KEGG pathway asyl00500
Organism: Apodemus sylvaticus (European woodmouse) (Eukaryotes > Animals > Mammals > Rodents)
Projected from a reference pathway through KEGG orthologs, so not all of it need apply to this organism.
Class: Metabolism > Carbohydrate metabolism

[Glycogen biosynthesis, glucose-1P => glycogen/starch (module M00854, complete in this genome)]
1. D-Glucose 1-phosphate => UDP-glucose. UTP + D-Glucose 1-phosphate <=> Diphosphate + UDP-glucose (R00289, EC 2.7.7.9). Catalysed by UTP--glucose-1-phosphate uridylyltransferase: Ugp2 (127696645).
2. UDP-glucose => Amylose. UDP-glucose + Amylose <=> UDP + Amylose (R00292, EC 2.4.1.11). Catalysed by glycogen synthase: Gys1 (127669264), Gys2 (127677746); glycogenin: Gyg1 (127683477).
3. From the substrate of step 1: D-Glucose 1-phosphate => ADP-glucose. Reaction R00948. No gene is listed for this step.
4. ADP-glucose => Amylose. Reaction R02421. No gene is listed for this step.
5. Amylose <=> Starch (R02110, EC 2.4.1.18). Catalysed by 1,4-alpha-glucan branching enzyme: Gbe1 (127666103).

[Glycogen degradation, glycogen => glucose-6P (module M00855, complete in this genome)]
1. Starch => D-Glucose 1-phosphate. Starch + Orthophosphate <=> Amylose + D-Glucose 1-phosphate (R02111, EC 2.4.1.1). Catalysed by glycogen phosphorylase: Pygb (127686045), Pygl (127687267), Pygm (127691564); glycogen debranching enzyme: Agl (127682753).
2. D-Glucose 1-phosphate <=> D-Glucose 6-phosphate (R08639, EC 5.4.2.2). Catalysed by phosphoglucomutase: Pgm1 (127680986).

[Further reactions]
  D-Glucose => D-Glucose 6-phosphate. ATP + D-Glucose <=> ADP + D-Glucose 6-phosphate (R00299, EC 2.7.1.1, 2.7.1.2). Catalysed by hexokinase: Hk3 (127664478), Hkdc1 (127669950), Hk1 (127670150), Hk2 (127678811); glucokinase: Gck (127696780).
  D-Glucose 6-phosphate => D-Glucose. D-Glucose 6-phosphate + H2O <=> D-Glucose + Orthophosphate (R00303, EC 3.1.3.9). Catalysed by glucose-6-phosphatase: G6pc2 (127684769), G6pc3 (127693306), G6pc1 (127695223).
  alpha,alpha-Trehalose => D-Glucose. alpha,alpha-Trehalose + H2O <=> 2 D-Glucose (R00010, EC 3.2.1.28). Catalysed by alpha,alpha-trehalase: Treh (127689927).
  D-Glucose 6-phosphate <=> D-Fructose 6-phosphate (R00771, EC 5.3.1.9). Catalysed by glucose-6-phosphate isomerase: Gpi (127671031).
  D-Glucose 1-phosphate => alpha-D-Glucose 1,6-bisphosphate. 3-Phospho-D-glyceroyl phosphate + D-Glucose 1-phosphate <=> 3-Phospho-D-glycerate + alpha-D-Glucose 1,6-bisphosphate (R01660, EC 2.7.1.106). Catalysed by glucose-1,6-bisphosphate synthase: Pgm2l1 (127665198).
  Cellobiose => D-Glucose. Cellobiose + H2O <=> 2 D-Glucose (R00306, EC 3.2.1.21). Catalysed by beta-glucosidase: 127696572.
  Cellodextrin => Cellobiose + D-Glucose. Cellodextrin + (n-2) H2O <=> (n-2) D-Glucose + Cellobiose (R02887, EC 3.2.1.21). Catalysed by beta-glucosidase: 127696572.
  Starch => D-Glucose. Starch + H2O <=> D-Glucose + Starch (R01790, EC 3.2.1.3). Catalysed by maltase-glucoamylase: Mgam2 (127677883), Mgam (127678518).
  Maltose => D-Glucose. Maltose + H2O <=> 2 D-Glucose (R00028, EC 3.2.1.20). Catalysed by maltase-glucoamylase: Mgam2, Mgam; lysosomal alpha-glucosidase: Gaa (127694191); neutral alpha-glucosidase C: Ganc (127685781).
  Dextrin => D-Glucose. Dextrin + H2O <=> D-Glucose + Dextrin (R01791, EC 3.2.1.10, 3.2.1.3). Catalysed by sucrase-isomaltase: Si (127682321); maltase-glucoamylase: Mgam2, Mgam.
  UDP-glucose => D-Glucose 1-phosphate. UDP-glucose + H2O <=> UMP + D-Glucose 1-phosphate (R00287, EC 3.6.1.9). Catalysed by ectonucleotide pyrophosphatase/phosphodiesterase family member 1/3: Enpp3 (127673879), Enpp1 (127673984).
  Sucrose => D-Glucose + D-Fructose. Sucrose + H2O <=> D-Fructose + D-Glucose (R00801, EC 3.2.1.10, 3.2.1.20, 3.2.1.48). Catalysed by sucrase-isomaltase: Si; maltase-glucoamylase: Mgam2, Mgam; lysosomal alpha-glucosidase: Gaa; neutral alpha-glucosidase C: Ganc.
  D-Fructose => D-Fructose 6-phosphate. ATP + D-Fructose <=> ADP + D-Fructose 6-phosphate (R00760, EC 2.7.1.1). Catalysed by hexokinase: Hk3, Hkdc1, Hk1, Hk2.
  Isomaltose => D-Glucose. Isomaltose + H2O <=> alpha-D-Glucose + D-Glucose (R01718, EC 3.2.1.10). Catalysed by sucrase-isomaltase: Si.
  beta-D-Glucoside => D-Glucose. beta-D-Glucoside + H2O <=> D-Glucose + ROH (R03527, EC 3.2.1.21). Catalysed by beta-glucosidase: 127696572.

[Other genes on the map]
  Pgm2 (127696176): phosphoglucomutase / phosphopentomutase [K15779; EC 5.4.2.2, 5.4.2.7]

[Modules complete in this genome]
  Glycogen degradation, glycogen => glucose-6P (M00855)
  Glycogen biosynthesis, glucose-1P => glycogen/starch (M00854)
